Organism: Baudoinia panamericana UAMH 10762. Proteins placed by automatic annotation (unreviewed entries).

Sub-pathway: L-serine from 3-phospho-D-glycerate
Step 1 of 3: phosphoglycerate dehydrogenase (EC 1.1.1.95). Genes: BAUCODRAFT_348634 (M2NKS2)
  (2R)-3-phosphoglycerate + NAD(+) = 3-phosphooxypyruvate + NADH + H(+) [RHEA:12641]
Step 1 of 3: phosphoglycerate dehydrogenase (EC 1.1.1.95); 2-oxoglutarate reductase (EC 1.1.1.399). Genes: BAUCODRAFT_68610 (M2NDN2)
  (2R)-3-phosphoglycerate + NAD(+) = 3-phosphooxypyruvate + NADH + H(+) [RHEA:12641]
  (R)-2-hydroxyglutarate + NAD(+) = 2-oxoglutarate + NADH + H(+) [RHEA:49612]
Step 2 of 3: phosphoserine transaminase (EC 2.6.1.52). Genes: BAUCODRAFT_488767 (M2MYR3)
  O-phospho-L-serine + 2-oxoglutarate = 3-phosphooxypyruvate + L-glutamate [RHEA:14329]
  4-(phosphooxy)-L-threonine + 2-oxoglutarate = (R)-3-hydroxy-2-oxo-4-phosphooxybutanoate + L-glutamate [RHEA:16573]

Not placed at a step:
Other members. Genes: BAUCODRAFT_66878 (M2LVB3)

Pathway: L-serine biosynthesis (amino-acid biosynthesis) in Baudoinia panamericana UAMH 10762.
